Organism: Punica granatum
Source: MapMan bin assignment (PLAZA 5.0)

Genes assigned to this bin (4):
PGR042G3961, PGR083G2363, PGR031G2782, PGR083G2093

MapMan bin: Lipid metabolism > glycerolipid biosynthesis > phosphatidylethanolamine > lyso-phosphatidylethanolamine acyltransferase (LPEAT)
Identifier: 5.2.4.4
Parent bin: Lipid metabolism > glycerolipid biosynthesis > phosphatidylethanolamine
